1,4-dihydroxy-2-naphthoate biosynthesis in Halorubrum saccharovorum

Class: Quinol/quinone metabolism. Proteins placed by automatic annotation (unreviewed entries).

Sub-pathway: 1,4-dihydroxy-2-naphthoate from chorismate
Step 6 of 7: 1,4-dihydroxy-2-naphthoyl-CoA synthase (EC 4.1.3.36). Genes: menB (FK85_21740, A0A081EW35)
  2-succinylbenzoyl-CoA + H(+) = 1,4-dihydroxy-2-naphthoyl-CoA + H2O [RHEA:26562]
